# Glycosaminoglycan biosynthesis - chondroitin sulfate / dermatan sulfate - Vicugna pacos (alpaca)
KEGG pathway vpc00532
Organism: Vicugna pacos (alpaca) (Eukaryotes > Animals > Mammals > Artiodactyla)
Derived from the reference map by orthology, which does not show that the pathway is active here.
Class: Metabolism > Glycan biosynthesis and metabolism

Glycosaminoglycan biosynthesis, chondroitin sulfate backbone (module M00058, complete in this genome)
Step 1: (Gal)2 (GlcA)1 (Xyl)1 (Ser)1 => (Gal)2 (GalNAc)1 (GlcA)1 (Xyl)1 (Ser)1. UDP-N-acetyl-D-galactosamine + G00157 <=> UDP + G00158 (R05929, EC 2.4.1.174). Catalysed by chondroitin sulfate N-acetylgalactosaminyltransferase 1/2: CSGALNACT1 (102525594), CSGALNACT2 (102542681).
Step 2: (Gal)2 (GalNAc)1 (GlcA)1 (Xyl)1 (Ser)1 => (Gal)2 (GalNAc)1 (GlcA)2 (Xyl)1 (Ser)1. UDP-D-glucuronate + G00158 <=> UDP + G00159 (R05931, EC 2.4.1.226). Catalysed by chondroitin polymerizing factor: CHPF (102528373); chondroitin polymerizing factor 2: CHPF2 (102526822); chondroitin sulfate synthase: CHSY3 (102528045), CHSY1 (102532300).
Step 3: (Gal)2 (GalNAc)1 (GlcA)2 (Xyl)1 (Ser)1 => (Gal)2 (GalNAc)2 (GlcA)2 (Xyl)1 (Ser)1. UDP-N-acetyl-D-galactosamine + G00159 <=> UDP + G00160 (R05932, EC 2.4.1.175). Catalysed by chondroitin polymerizing factor: CHPF; chondroitin sulfate synthase: CHSY3, CHSY1.

Glycosaminoglycan biosynthesis, linkage tetrasaccharide (module M00057, partly present)
Step 1: [Protein]-L-serine => (Xyl)1 (Ser)1. UDP-D-xylose + [Protein]-L-serine <=> UDP + G00154 (R05925, EC 2.4.2.26). Catalysed by protein xylosyltransferase: XYLT2 (102524660), XYLT1 (102540167).
Step 2: (Xyl)1 (Ser)1 => (Gal)1 (Xyl)1 (Ser)1. UDP-D-galactose + G00154 <=> UDP + G00155 (R05926, EC 2.4.1.133). Catalysed by xylosylprotein 4-beta-galactosyltransferase: B4GALT7 (102527005), 102536649.
Step 3: (Gal)1 (Xyl)1 (Ser)1 => (Gal)2 (Xyl)1 (Ser)1. Reaction R05927. No gene is listed for this step.
Step 4: (Gal)2 (Xyl)1 (Ser)1 => (Gal)2 (GlcA)1 (Xyl)1 (Ser)1. UDP-D-glucuronate + G00156 <=> UDP + G00157 (R05928, EC 2.4.1.135). Catalysed by galactosylgalactosylxylosylprotein 3-beta-glucuronosyltransferase 3: B3GAT3 (102540773).

Further reactions
* Chondroitin <=> Dermatan (R04104, EC 5.1.3.19). Catalysed by chondroitin-glucuronate 5-epimerase: DSEL (102536212), DSE (102541817).

Other genes on the map
* CHST11 (102544775): carbohydrate sulfotransferase 11 isoform X3 [K01017; EC 2.8.2.5]
* CHST3 (102533690): carbohydrate sulfotransferase 3 [K01020; EC 2.8.2.17]
* UST (102531658): dermatan/chondrotin sulfate uronyl 2-O-sulfotransferase UST [K03193; EC 2.8.2.-]
* CHST12 (102536751): carbohydrate sulfotransferase 12 [K04742; EC 2.8.2.5]
* CHST14 (102542526): carbohydrate sulfotransferase 14 [K08105; EC 2.8.2.35]
* CHST15 (102531223): carbohydrate sulfotransferase 15 [K08106; EC 2.8.2.33]

Modules complete in this genome
* Glycosaminoglycan biosynthesis, chondroitin sulfate backbone (M00058)
